IMP biosynthesis via salvage pathway in Streptococcus oralis subsp. dentisani

Class: Purine metabolism. Proteins placed by automatic annotation (unreviewed entries).

Sub-pathway: IMP from hypoxanthine
Step 1 of 1: hypoxanthine phosphoribosyltransferase (EC 2.4.2.8). Genes: hpt (CYK16_08385, A0A2I1UC94)
  IMP + diphosphate = hypoxanthine + 5-phospho-alpha-D-ribose 1-diphosphate [RHEA:17973]
  GMP + diphosphate = guanine + 5-phospho-alpha-D-ribose 1-diphosphate [RHEA:25424]
